Glycosylphosphatidylinositol-anchor biosynthesis in Planotetraspora silvatica

Class: Glycolipid biosynthesis. Proteins placed by automatic annotation (unreviewed entries).

Other members. Genes: Psi02_50260 (A0A8J3UP11)
